# Protein biosynthesis > ribosome biogenesis > small ribosomal subunit (SSU) > SSU processome > pre-40S ribosomal subunit nuclear assembly > assembly factor (RRP5)

Organism: Solanum lycopersicum
Source: MapMan bin assignment (PLAZA 5.0)

Genes assigned to this bin (1):
- Solyc03g051900.4

Identifier: 17.1.3.2.1.9
Parent bin: Protein biosynthesis > ribosome biogenesis > small ribosomal subunit (SSU) > SSU processome > pre-40S ribosomal subunit nuclear assembly
